MapMan bin: Chromatin organisation > post-translational histone modification > histone lysine methylation > COMPASS histone trimethylation complex > component ASH2
Species: Zoysia japonica ssp. nagirizaki
Database: MapMan bin assignment (PLAZA 5.0)
Identifier: 12.3.3.1.1
Parent bin: Chromatin organisation > post-translational histone modification > histone lysine methylation > COMPASS histone trimethylation complex

Genes assigned to this bin (2):
- Zjn_sc00028.1.g02850.1.sm.mkhc
- Zjn_sc00097.1.g01750.1.sm.mkhc
